HSFA7/ HSFA6B-regulatory network-induced by drought and ABA.

Organism: Prunus avium
Source: Plant Reactome R-PAV-9623703

Inferred computationally, by protein orthology, from the curated rice pathway; names of forms and residue numbers follow that pathway's proteins.

Parent pathway: Response to Drought
Child pathways:
- Abscisic acid (ABA) mediated signaling

Members (sub-pathways included) (10): ABI2, HAI1, LOC110754715, LOC110756646, LOC110765112, OZS1, Pav_sc0000689.1_g440.1.mk, Pav_sc0000908.1_g140.1.mk, Pav_sc0001242.1_g120.1.mk, Pav_sc0003135.1_g690.1.mk